S-adenosyl-L-methionine biosynthesis in Bifidobacterium scaligerum

Class: Amino-acid biosynthesis. Proteins placed by automatic annotation (unreviewed entries).

Sub-pathway: S-adenosyl-L-methionine from L-methionine
Step 1 of 1: methionine adenosyltransferase (EC 2.5.1.6). Genes: metK (CUU80_04565, A0A2M9HR65)
  L-methionine + ATP + H2O = S-adenosyl-L-methionine + phosphate + diphosphate [RHEA:21080]
